Coenzyme metabolism > chlorophyll metabolism > chlorophyll catabolism > PAO-phyllobilin pathway > pheophytin pheophorbide hydrolase (PPH)
Beta vulgaris subsp. vulgaris, MapMan bin assignment (MapMan store resource 534)

Identifier: 7.13.2.5.2
Parent bin: Coenzyme metabolism > chlorophyll metabolism > chlorophyll catabolism > PAO-phyllobilin pathway

Genes assigned to this bin (1):
- bv2_028780_pgki
